# Glycolysis / Gluconeogenesis - Nocardioides aromaticivorans
KEGG pathway naro00010
Organism: Nocardioides aromaticivorans (Prokaryotes > Bacteria > Actinomycetota > Nocardioides)
Genes are placed on KEGG's reference pathway by orthology. The organism may not use every step.
Class: Metabolism > Carbohydrate metabolism

Glycolysis is the process of converting glucose into pyruvate and generating small amounts of ATP (energy) and NADH (reducing power). It is a central pathway that produces important precursor metabolites: six-carbon compounds of glucose-6P and fructose-6P and three-carbon compounds of glycerone-P, glyceraldehyde-3P, glycerate-3P, phosphoenolpyruvate, and pyruvate. Acetyl-CoA, another important precursor metabolite, is produced by oxidative decarboxylation of pyruvate. When the enzyme genes of this pathway are examined in completely sequenced genomes, the reaction steps of three-carbon compounds from glycerone-P to pyruvate form a conserved core module, which is found in almost all organisms and which sometimes contains operon structures in bacterial genomes. Gluconeogenesis is a synthesis pathway of glucose from noncarbohydrate precursors. It is essentially a reversal of glycolysis with minor variations of alternative paths.

Glycolysis (Embden-Meyerhof pathway), glucose => pyruvate (module M00001, complete in this genome):
1) alpha-D-Glucose => alpha-D-Glucose 6-phosphate. ATP + alpha-D-Glucose <=> ADP + alpha-D-Glucose 6-phosphate (R01786, EC 2.7.1.2). Catalysed by glucokinase: CFH99_06635, CFH99_10465, CFH99_10470.
2) alpha-D-Glucose 6-phosphate <=> D-Fructose 6-phosphate (R13199, EC 5.3.1.9). Catalysed by glucose-6-phosphate isomerase: CFH99_13120.
3) D-Fructose 6-phosphate => D-Fructose 1,6-bisphosphate. ATP + D-Fructose 6-phosphate <=> ADP + D-Fructose 1,6-bisphosphate (R00756, EC 2.7.1.11). Catalysed by ATP-dependent phosphofructokinase / diphosphate-dependent phosphofructokinase: CFH99_10560.
4) D-Fructose 1,6-bisphosphate <=> Glycerone phosphate + D-Glyceraldehyde 3-phosphate (R01068, EC 4.1.2.13). Catalysed by fructose-bisphosphate aldolase, class II: CFH99_21220.
5) Glycerone phosphate <=> D-Glyceraldehyde 3-phosphate. D-Glyceraldehyde 3-phosphate <=> Glycerone phosphate (R01015, EC 5.3.1.1). Catalysed by triosephosphate isomerase (TIM): CFH99_13145.
6) D-Glyceraldehyde 3-phosphate <=> 3-Phospho-D-glyceroyl phosphate. D-Glyceraldehyde 3-phosphate + Orthophosphate + NAD+ <=> 3-Phospho-D-glyceroyl phosphate + NADH + H+ (R01061, EC 1.2.1.12). Catalysed by glyceraldehyde 3-phosphate dehydrogenase (phosphorylating): gap (CFH99_02515), gap (CFH99_13155).
7) 3-Phospho-D-glyceroyl phosphate <=> 3-Phospho-D-glycerate. ATP + 3-Phospho-D-glycerate <=> ADP + 3-Phospho-D-glyceroyl phosphate (R01512, EC 2.7.2.3). Catalysed by phosphoglycerate kinase: pgk (CFH99_13150).
8) 3-Phospho-D-glycerate <=> 2-Phospho-D-glycerate. 2-Phospho-D-glycerate <=> 3-Phospho-D-glycerate (R01518, EC 5.4.2.11). Catalysed by 2,3-bisphosphoglycerate-dependent phosphoglycerate mutase: CFH99_20375.
9) 2-Phospho-D-glycerate <=> Phosphoenolpyruvate. 2-Phospho-D-glycerate <=> Phosphoenolpyruvate + H2O (R00658, EC 4.2.1.11). Catalysed by enolase 1/2/3: CFH99_08425.
10) Phosphoenolpyruvate => Pyruvate. ATP + Pyruvate <=> ADP + Phosphoenolpyruvate (R00200, EC 2.7.1.40). Catalysed by pyruvate kinase: pyk (CFH99_02395), pyk (CFH99_10970), pyk (CFH99_22120).

Gluconeogenesis, oxaloacetate => fructose-6P (module M00003, complete in this genome):
1) Oxaloacetate => Phosphoenolpyruvate. GTP + Oxaloacetate <=> GDP + Phosphoenolpyruvate + CO2 (R00431, EC 4.1.1.32). Catalysed by phosphoenolpyruvate carboxykinase (GTP): CFH99_22890. Alternatively: ITP + Oxaloacetate <=> IDP + Phosphoenolpyruvate + CO2 (R00726, EC 4.1.1.32). Catalysed by phosphoenolpyruvate carboxykinase (GTP): CFH99_22890.
2) Phosphoenolpyruvate <=> 2-Phospho-D-glycerate. Reaction R00658 (CFH99_08425), as in step 9 of module M00001.
3) 2-Phospho-D-glycerate <=> 3-Phospho-D-glycerate. Reaction R01518 (CFH99_20375), as in step 8 of module M00001.
4) 3-Phospho-D-glycerate <=> 3-Phospho-D-glyceroyl phosphate. Reaction R01512 (pgk), as in step 7 of module M00001.
5) 3-Phospho-D-glyceroyl phosphate <=> D-Glyceraldehyde 3-phosphate. Reaction R01061 (gap), as in step 6 of module M00001.
6) D-Glyceraldehyde 3-phosphate <=> Glycerone phosphate. Reaction R01015 (CFH99_13145), as in step 5 of module M00001.
7) Glycerone phosphate + D-Glyceraldehyde 3-phosphate <=> D-Fructose 1,6-bisphosphate. Reaction R01068 (CFH99_21220), as in step 4 of module M00001.
8) D-Fructose 1,6-bisphosphate => D-Fructose 6-phosphate. D-Fructose 1,6-bisphosphate + H2O <=> D-Fructose 6-phosphate + Orthophosphate (R00762, EC 3.1.3.11). Catalysed by fructose-1,6-bisphosphatase II: glpX (CFH99_19770).

Pyruvate oxidation, pyruvate => acetyl-CoA (module M00307, complete in this genome):
1) Pyruvate + Thiamin diphosphate => 2-(alpha-Hydroxyethyl)thiamine diphosphate. Pyruvate + Thiamin diphosphate <=> 2-(alpha-Hydroxyethyl)thiamine diphosphate + CO2 (R00014, EC 1.2.4.1). Catalysed by pyruvate dehydrogenase E1 component: aceE (CFH99_15875), aceE (CFH99_23685).
2) 2-(alpha-Hydroxyethyl)thiamine diphosphate + Enzyme N6-(lipoyl)lysine <=> [Dihydrolipoyllysine-residue acetyltransferase] S-acetyldihydrolipoyllysine + Thiamin diphosphate (R03270, EC 1.2.4.1). Catalysed by pyruvate dehydrogenase E1 component: aceE.
3) [Dihydrolipoyllysine-residue acetyltransferase] S-acetyldihydrolipoyllysine <=> Acetyl-CoA + Enzyme N6-(dihydrolipoyl)lysine. Acetyl-CoA + Enzyme N6-(dihydrolipoyl)lysine <=> CoA + [Dihydrolipoyllysine-residue acetyltransferase] S-acetyldihydrolipoyllysine (R02569, EC 2.3.1.12). Catalysed by pyruvate dehydrogenase E2 component (dihydrolipoyllysine-residue acetyltransferase): sucB (CFH99_14540), aceF (CFH99_23690).
- Alternative to steps 1-3: Pyruvate => Acetyl-CoA. Pyruvate + CoA + NAD+ <=> Acetyl-CoA + CO2 + NADH + H+ (R00209, EC 1.2.1.104). Catalysed by pyruvate dehydrogenase E1 component: aceE; dihydrolipoyl dehydrogenase: lpdA (CFH99_18675); pyruvate dehydrogenase E2 component (dihydrolipoyllysine-residue acetyltransferase): sucB, aceF. Alternatively: 2 Reduced ferredoxin + Acetyl-CoA + CO2 + 2 H+ <=> 2 Oxidized ferredoxin + Pyruvate + CoA (R01196, EC 1.2.7.11). Catalysed by 2-oxoglutarate/2-oxoacid ferredoxin oxidoreductase subunit alpha: CFH99_03480; 2-oxoglutarate/2-oxoacid ferredoxin oxidoreductase subunit beta: CFH99_03475.
4) Enzyme N6-(dihydrolipoyl)lysine <=> Enzyme N6-(lipoyl)lysine. Enzyme N6-(dihydrolipoyl)lysine + NAD+ <=> Enzyme N6-(lipoyl)lysine + NADH + H+ (R07618, EC 1.8.1.4). Catalysed by dihydrolipoyl dehydrogenase: lpdA.

Further reactions:
- alpha-D-Glucose <=> beta-D-Glucose (R01602, EC 5.1.3.3). Catalysed by aldose 1-epimerase: CFH99_11775, CFH99_22170.
- beta-D-Glucose => beta-D-Glucose 6-phosphate. ATP + beta-D-Glucose <=> ADP + beta-D-Glucose 6-phosphate (R01600, EC 2.7.1.2). Catalysed by glucokinase: CFH99_06635, CFH99_10465, CFH99_10470.
- alpha-D-Glucose 6-phosphate <=> beta-D-Glucose 6-phosphate (R02739, EC 5.3.1.9). Catalysed by glucose-6-phosphate isomerase: CFH99_13120.
- alpha-D-Glucose 6-phosphate <=> beta-D-Fructose 6-phosphate (R02740, EC 5.3.1.9). Catalysed by glucose-6-phosphate isomerase: CFH99_13120.
- D-Fructose 6-phosphate <=> D-Fructose 1,6-bisphosphate. Diphosphate + D-Fructose 6-phosphate <=> Orthophosphate + D-Fructose 1,6-bisphosphate (R00764, EC 2.7.1.90). Catalysed by ATP-dependent phosphofructokinase / diphosphate-dependent phosphofructokinase: CFH99_10560.
- Pyruvate <=> Phosphoenolpyruvate. ATP + Pyruvate + Orthophosphate <=> AMP + Phosphoenolpyruvate + Diphosphate (R00206, EC 2.7.9.1). Catalysed by pyruvate, orthophosphate dikinase: CFH99_15205.
- Acetate => Acetyl-CoA. ATP + Acetate + CoA <=> AMP + Diphosphate + Acetyl-CoA (R00235, EC 6.2.1.1). Catalysed by acetyl-CoA synthetase: acs (CFH99_01765), CFH99_05015.
- Acetaldehyde <=> Acetate. Acetaldehyde + NAD+ + H2O <=> Acetate + NADH + H+ (R00710, EC 1.2.1.3). Catalysed by aldehyde dehydrogenase (NAD+): CFH99_01505, CFH99_04160, CFH99_18795, CFH99_19310, CFH99_24625.
- Acetaldehyde <=> Acetate. Acetaldehyde + NADP+ + H2O <=> Acetate + NADPH + H+ (R00711, EC 1.2.1.-). Catalysed by aldehyde dehydrogenase: CFH99_22110.
- Ethanol <=> Acetaldehyde. Ethanol + NADP+ <=> Acetaldehyde + NADPH + H+ (R00746, EC 1.1.1.2). Catalysed by alcohol dehydrogenase (NADP+): CFH99_02240.
- Ethanol <=> Acetaldehyde. Ethanol + NAD+ <=> Acetaldehyde + NADH + H+ (R00754, EC 1.1.1.1). Catalysed by S-(hydroxymethyl)glutathione dehydrogenase / alcohol dehydrogenase: CFH99_04465, CFH99_04640, CFH99_22470; alcohol dehydrogenase, propanol-preferring: CFH99_02105, CFH99_02150, CFH99_15215.
- D-Glucose 1-phosphate <=> alpha-D-Glucose 6-phosphate (R00959, EC 5.4.2.2). Catalysed by phosphoglucomutase: CFH99_04700.

Modules complete in this genome:
- Glycolysis, core module involving three-carbon compounds (M00002)
- Gluconeogenesis, oxaloacetate => fructose-6P (M00003)
- Glycolysis (Embden-Meyerhof pathway), glucose => pyruvate (M00001)
- Pyruvate oxidation, pyruvate => acetyl-CoA (M00307)
